L-leucine biosynthesis in Colletotrichum trifolii

Class: Amino-acid biosynthesis. Proteins placed by automatic annotation (unreviewed entries).

Sub-pathway: L-leucine from 3-methyl-2-oxobutanoate
Step 2 of 4: 3-isopropylmalate dehydratase (EC 4.2.1.33). Genes: LEUA (CTRI78_v007135, A0A4R8R9Z3)
  (2R,3S)-3-isopropylmalate = (2S)-2-isopropylmalate [RHEA:32287]
Step 3 of 4: 3-isopropylmalate dehydrogenase (EC 1.1.1.85). Genes: LEU1 (CTRI78_v004733, A0A4V3HWE4)
  (2R,3S)-3-isopropylmalate + NAD(+) = 4-methyl-2-oxopentanoate + CO2 + NADH [RHEA:32271]
